Path2Models BMID000000140792: Pentose and glucuronate interconversions
Organism: Drosophila sechellia
13 reactions and 36 genes.
The model assigns no subsystems; reactions are grouped by the KEGG pathway of their KEGG reaction, so a group may be only a fragment of its pathway. Arrows are two-way because the pipeline did not curate directions.

- D-xylulose 5-phosphate(2-) <-> D-ribulose 5-phosphate(2-) in the intracellular. D-Ribulose-5-phosphate 3-epimerase (EC 5.1.3.1), encoded by Rpe [Dsec_GM20778]. KEGG R01529.
- acceptor beta-D-glucuronoside + H2O <-> D-glucopyranuronate + a primary alcohol in the intracellular. beta-D-glucuronoside glucuronosohydrolase (EC 3.2.1.31), encoded by betaGlu [Dsec_GM16415] or Dsec_GM19850. KEGG R01478.
- acceptor beta-D-glucuronoside + UDP <-> a primary alcohol + UDP-alpha-D-glucuronate(3-) in the intracellular. UDPglucuronate beta-D-glucuronosyltransferase (acceptor-unspecific) (EC 2.4.1.17), encoded by Ugt49B2 [Dsec_GM11008] or Ugt35D1 [Dsec_GM12089] or Ugt316A1 [Dsec_GM14898] or Ugt317A1 [Dsec_GM15628] or Ugt49C1 [Dsec_GM15739] or Ugt49B1 [Dsec_GM15740] or Ugt307A1 [Dsec_GM16333] or Ugt37C2 [Dsec_GM17207] or Ugt37D1 [Dsec_GM17209] or Ugt301D1 [Dsec_GM17278] or LOC6614593 [Dsec_GM17296] or Ugt37B1 [Dsec_GM18614] or Ugt37C1 [Dsec_GM20028] or Ugt37A1 [Dsec_GM23331] or Ugt303A1 [Dsec_GM23921] or Dsec_GM26122 or Ugt35A1 [Dsec_GM26123] or Ugt35B1 [Dsec_GM26124] or Ugt35C1 [Dsec_GM26133]. KEGG R01383.
- H2O + UDP-D-glucose(2-) + 2 NAD(+) <-> 3 H(+) + 2 NADH(2-) + UDP-alpha-D-glucuronate(3-) in the intracellular. UDP-glucose:NAD+ 6-oxidoreductase (EC 1.1.1.22), encoded by sgl [Dsec_GM13805]. KEGG R00286.
- H(+) + NADH(2-) + L-arabinopyranose <-> NAD(+) + L-arabinitol in the intracellular. L-Arabitol:NAD+ 1-oxidoreductase (EC 1.1.1.21), encoded by LOC6610684 [Dsec_GM14027] or LOC6610683 [Dsec_GM14028] or LOC6605305 [Dsec_GM24728] or Akr1B [Dsec_GM24729]. KEGG R01758.
- H(+) + L-arabinopyranose + NADPH <-> NADP(+) + L-arabinitol in the intracellular. L-Arabitol:NADP+ 1-oxidoreductase (EC 1.1.1.21), encoded by LOC6610684 [Dsec_GM14027] or LOC6610683 [Dsec_GM14028] or LOC6605305 [Dsec_GM24728] or Akr1B [Dsec_GM24729]. KEGG R01759.
- H(+) + NADPH + L-Xylulose <-> NADP(+) + xylitol in the intracellular. Xylitol:NADP+ 4-oxidoreductase (L-xylulose-forming) (EC 1.1.1.10), encoded by LOC6614922 [Dsec_GM22780]. KEGG R01904.
- H(+) + D-xylose + NADPH <-> NADP(+) + xylitol in the intracellular. xylitol:NADP+ oxidoreductase (EC 1.1.1.21, 1.1.1.307), encoded by LOC6610684 [Dsec_GM14027] or LOC6610683 [Dsec_GM14028] or LOC6605305 [Dsec_GM24728] or Akr1B [Dsec_GM24729]. KEGG R01431.
- H(+) + D-xylono-1,5-lactone + NADPH <-> D-xylose + NADP(+) in the intracellular. D-xylose:NADP+ 1-oxidoreductase (EC 1.1.1.179, 1.1.1.47, 1.3.1.20), encoded by LOC6613088 [Dsec_GM18233] or LOC6613087 [Dsec_GM18234]. KEGG R01430.
- H2O + NADP(+) + 2,5-dioxopentanoate <-> 2 H(+) + 2-oxoglutarate + NADPH in the intracellular. 2,5-dioxopentanoate:NADP+ 5-oxidoreductase (EC 1.2.1.-, 1.2.1.26, 1.2.1.3), encoded by LOC6617108 [Dsec_GM10152] or Aldh [Dsec_GM17439]. KEGG R00264.
- L-gulonate + NAD(+) <-> H(+) + NADH(2-) + 3-dehydro-L-gulonate in the intracellular. L-Gulonate:NAD+ 3-oxidoreductase (EC 1.1.1.45), encoded by Had1 [Dsec_GM13412] or Had2 [Dsec_GM21560]. KEGG R02640.
- H(+) + D-xylulose 5-phosphate(2-) + ADP <-> ATP + D-Xylulose in the intracellular. ATP:D-xylulose 5-phosphotransferase (EC 2.7.1.17), encoded by LOC6616815 [Dsec_GM15194]. KEGG R01639.
- H(+) + diphosphate(3-) + UDP-D-glucose(2-) <-> H(+) + UTP (3-) + alpha-D-glucose 1-phosphate(2-) in the intracellular. UTP:alpha-D-glucose-1-phosphate uridylyltransferase (EC 2.7.7.9), encoded by UGP [Dsec_GM24885]. KEGG R00289.

Genes: Rpe, betaGlu, Dsec_GM19850, LOC6616815, LOC6610684, LOC6610683, LOC6605305, Akr1B, LOC6614922, Had1, Had2, UGP, Ugt49B2, Ugt35D1, Ugt316A1, Ugt317A1, Ugt49C1, Ugt49B1, Ugt307A1, Ugt37C2, Ugt37D1, Ugt301D1, LOC6614593, Ugt37B1, Ugt37C1, Ugt37A1, Ugt303A1, Dsec_GM26122, Ugt35A1, Ugt35B1, Ugt35C1, sgl, LOC6613088, LOC6613087, LOC6617108, Aldh